One subsystem of Lactobacillus kefiri strain Olga (Tjmoutinho/Lactobacillus), a genome-scale metabolic model of Lentilactobacillus kefiri: 101 reactions and 85 genes.
The model file names no subsystems; reactions are grouped by the subsystem or pathway that their identifiers have in BiGG, VMH, KEGG or MetaCyc, so a group may be only a fragment of its pathway.

reaction | equation | compartment | EC | gene rule | PMID
hydrogenase (ubiquinone-8: 2 protons) | 2 H+ [cytosol] + H2 [cytosol] + Ubiquinone-8 [cytosol] -> 2 H+ [extracellular] + Ubiquinol-8 [cytosol] | several | 1.18.99.1 | 33962_._4_._peg_._104 | -
L-methionine R-oxide transport via ABC system | H2O [cytosol] + ATP [cytosol] + L-methionine R-oxide [extracellular] -> ADP [cytosol] + Phosphate [cytosol] + H+ [cytosol] + L-methionine R-oxide [cytosol] | several | - | (33962_._4_._peg_._1950 or 33962_._4_._peg_._953) and (33962_._4_._peg_._1951 or 33962_._4_._peg_._952) | -
Lead (Pb+2) ABC transporter | H2O [cytosol] + ATP [cytosol] + Pb [cytosol] -> ADP [cytosol] + Phosphate [cytosol] + H+ [cytosol] + Pb [extracellular] | several | - | 33962_._4_._peg_._1699 or 33962_._4_._peg_._200 or 33962_._4_._peg_._2018 | -
glycine transport in/out via proton symport | Glycine [extracellular] + H+ [extracellular] <-> Glycine [cytosol] + H+ [cytosol] | several | 2.A.3.1.- | 33962_._4_._peg_._2363 or 33962_._4_._peg_._2563 or 33962_._4_._peg_._372 | -
oligopeptide-transporting ATPase | H2O [cytosol] + ATP [cytosol] + L-alanylglycine [extracellular] -> ADP [cytosol] + Phosphate [cytosol] + H+ [cytosol] + L-alanylglycine [cytosol] | several | 3.6.3.23, 3.A.1.5.- | (33962_._4_._peg_._232 or 33962_._4_._peg_._314) or (33962_._4_._peg_._230 or 33962_._4_._peg_._316) or (33962_._4_._peg_._1986 or 33962_._4_._peg_._231) or (33962_._4_._peg_._1386 or 33962_._4_._peg_._227 or 33962_._4_._peg_._228 or 33962_._4_._peg_._2315 or 33962_._4_._peg_._2346 or 33962_._4_._peg_._2500 or 33962_._4_._peg_._2509 or 33962_._4_._peg_._317 or 33962_._4_._peg_._623 or 33962_._4_._peg_._780) | -
Dipeptide transport via ABC system (ala-thr) | H2O [cytosol] + ATP [cytosol] + ala-L-Thr-L [extracellular] -> ADP [cytosol] + Phosphate [cytosol] + H+ [cytosol] + ala-L-Thr-L [cytosol] | several | 3.A.1.5.- | (33962_._4_._peg_._232 or 33962_._4_._peg_._314) or (33962_._4_._peg_._230 or 33962_._4_._peg_._316) or (33962_._4_._peg_._1986 or 33962_._4_._peg_._231) or (33962_._4_._peg_._1386 or 33962_._4_._peg_._227 or 33962_._4_._peg_._228 or 33962_._4_._peg_._2315 or 33962_._4_._peg_._2346 or 33962_._4_._peg_._2500 or 33962_._4_._peg_._2509 or 33962_._4_._peg_._317 or 33962_._4_._peg_._623 or 33962_._4_._peg_._780) | -
Dipeptide transport via ABC system (ala-glu) | H2O [cytosol] + ATP [cytosol] + ala-L-glu-L [extracellular] -> ADP [cytosol] + Phosphate [cytosol] + H+ [cytosol] + ala-L-glu-L [cytosol] | several | 3.A.1.5.- | (33962_._4_._peg_._232 or 33962_._4_._peg_._314) or (33962_._4_._peg_._230 or 33962_._4_._peg_._316) or (33962_._4_._peg_._1986 or 33962_._4_._peg_._231) or (33962_._4_._peg_._1386 or 33962_._4_._peg_._227 or 33962_._4_._peg_._228 or 33962_._4_._peg_._2315 or 33962_._4_._peg_._2346 or 33962_._4_._peg_._2500 or 33962_._4_._peg_._2509 or 33962_._4_._peg_._317 or 33962_._4_._peg_._623 or 33962_._4_._peg_._780) | -
salicin transport via PEP:Pyr PTS | Phosphoenolpyruvate [cytosol] + Salicin [extracellular] <-> Pyruvate [cytosol] + Salicin-6P [cytosol] | several | - | 33962_._4_._peg_._1269 and 33962_._4_._peg_._421 and 33962_._4_._peg_._421 and 33962_._4_._peg_._421 | -
D-glucosamine transport via PEP:Pyr PTS | Phosphoenolpyruvate [cytosol] + GLUM [extracellular] <-> Pyruvate [cytosol] + D-Glucosamine phosphate [cytosol] | several | - | 33962_._4_._peg_._1269 | -
D-fructose transport via PEP:Pyr PTS | Phosphoenolpyruvate [cytosol] + D-Fructose [extracellular] <-> Pyruvate [cytosol] + D-fructose-1-phosphate [cytosol] | several | - | 33962_._4_._peg_._1269 | -
mannitol transport via PEP:Pyr PTS | Phosphoenolpyruvate [cytosol] + D-Mannitol [extracellular] <-> Pyruvate [cytosol] + D-mannitol-1-phosphate [cytosol] | several | - | 33962_._4_._peg_._1269 | -
maltose transport via PEP:Pyr PTS | Phosphoenolpyruvate [cytosol] + Maltose [extracellular] <-> Pyruvate [cytosol] + maltose-6-phosphate [cytosol] | several | - | 33962_._4_._peg_._1269 | -
sucrose transport via PEP:Pyr PTS | Phosphoenolpyruvate [cytosol] + Sucrose [extracellular] <-> Pyruvate [cytosol] + 6-Phosphosucrose [cytosol] | several | - | 33962_._4_._peg_._1269 | -
Galactitol transport via PEP:Pyr PTS | Phosphoenolpyruvate [cytosol] + Dulcose [extracellular] <-> Pyruvate [cytosol] + Galactitol 1-phosphate [cytosol] | several | - | 33962_._4_._peg_._1269 | -
N-Acetyl-D-glucosamine transport via PEP:Pyr PTS | Phosphoenolpyruvate [cytosol] + N-Acetyl-D-glucosamine [extracellular] <-> Pyruvate [cytosol] + N-Acetyl-D-glucosamine 6-phosphate [cytosol] | several | - | 33962_._4_._peg_._1269 | -
arbutin transport via PEP:Pyr PTS | Phosphoenolpyruvate [cytosol] + Ursin [extracellular] <-> Pyruvate [cytosol] + Arbutin-6P [cytosol] | several | - | 33962_._4_._peg_._1269 and 33962_._4_._peg_._421 and 33962_._4_._peg_._421 and 33962_._4_._peg_._421 | -
D-sorbitol transport via PEP:Pyr PTS | Phosphoenolpyruvate [cytosol] + Sorbitol [extracellular] <-> Pyruvate [cytosol] + Sorbitol 6-phosphate [cytosol] | several | - | 33962_._4_._peg_._1269 | -
D-mannose transport via PEP:Pyr PTS | Phosphoenolpyruvate [cytosol] + D-Mannose [extracellular] <-> Pyruvate [cytosol] + D-mannose-6-phosphate [cytosol] | several | - | 33962_._4_._peg_._34 or ((33962_._4_._peg_._31 or 33962_._4_._peg_._32) and (33962_._4_._peg_._31 or 33962_._4_._peg_._32) and 33962_._4_._peg_._1269) | -
D-glucose transport via PEP:Pyr PTS | D-Glucose [extracellular] + Phosphoenolpyruvate [cytosol] <-> Pyruvate [cytosol] + D-glucose-6-phosphate [cytosol] | several | - | 33962_._4_._peg_._1269 | -
trehalose transport via PEP:Pyr PTS | Phosphoenolpyruvate [cytosol] + TRHL [extracellular] <-> Pyruvate [cytosol] + Trehalose 6-phosphate [cytosol] | several | - | 33962_._4_._peg_._1269 | -
Cadmium-translocating P-type ATPase | H2O [cytosol] + ATP [cytosol] + Cd2+ [cytosol] -> ADP [cytosol] + Phosphate [cytosol] + H+ [cytosol] + Cd2+ [extracellular] | several | 3.6.3.3, 3.6.3.46, 3.A.3.-.- | 33962_._4_._peg_._1699 or 33962_._4_._peg_._200 or 33962_._4_._peg_._2018 | -
ATP phosphohydrolase (glycerol-3-phosphate-importing) | H2O [cytosol] + ATP [cytosol] + Glycerol-3-phosphate [extracellular] -> ADP [cytosol] + Phosphate [cytosol] + H+ [cytosol] + Glycerol-3-phosphate [cytosol] | several | 3.6.3.20, 7.6.2.j | 33962_._4_._peg_._2514 or 33962_._4_._peg_._2512 or 33962_._4_._peg_._2513 | -
H2Ot5 | H2O [cytosol] -> H2O [extracellular] | several | - | - | -
Na+/glutamate symport | L-Glutamate [extracellular] + Na+ [extracellular] <-> L-Glutamate [cytosol] + Na+ [cytosol] | several | - | 33962_._4_._peg_._9 | -
L-arabinose transport via proton symport | H+ [extracellular] + L-Arabinose [extracellular] <-> H+ [cytosol] + L-Arabinose [cytosol] | several | - | 33962_._4_._peg_._2473 | -
oligopeptide-transporting ATPase | H2O [cytosol] + ATP [cytosol] + Cys-Gly [extracellular] -> ADP [cytosol] + Phosphate [cytosol] + H+ [cytosol] + Cys-Gly [cytosol] | several | 3.6.3.23, 3.A.1.5.- | (33962_._4_._peg_._232 or 33962_._4_._peg_._314) or (33962_._4_._peg_._230 or 33962_._4_._peg_._316) or (33962_._4_._peg_._1986 or 33962_._4_._peg_._231) or (33962_._4_._peg_._1386 or 33962_._4_._peg_._227 or 33962_._4_._peg_._228 or 33962_._4_._peg_._2315 or 33962_._4_._peg_._2346 or 33962_._4_._peg_._2500 or 33962_._4_._peg_._2509 or 33962_._4_._peg_._317 or 33962_._4_._peg_._623 or 33962_._4_._peg_._780) | -
D-gluconate transport via proton symport, reversible | H+ [extracellular] + GLCN [extracellular] <-> H+ [cytosol] + GLCN [cytosol] | several | - | 33962_._4_._peg_._1241 | -
Ammonia transport via diffusion | NH3 [extracellular] <-> NH3 [cytosol] | several | - | 33962_._4_._peg_._2231 | -
arginine/ornithine antiporter | L-Arginine [extracellular] + Ornithine [cytosol] <-> L-Arginine [cytosol] + Ornithine [extracellular] | several | - | 33962_._4_._peg_._1080 or 33962_._4_._peg_._1468 or 33962_._4_._peg_._1926 | -
oligopeptide-transporting ATPase | H2O [cytosol] + ATP [cytosol] + Gly-Met [extracellular] -> ADP [cytosol] + Phosphate [cytosol] + H+ [cytosol] + Gly-Met [cytosol] | several | 3.6.3.23, 3.A.1.5.- | (33962_._4_._peg_._232 or 33962_._4_._peg_._314) or (33962_._4_._peg_._230 or 33962_._4_._peg_._316) or (33962_._4_._peg_._1986 or 33962_._4_._peg_._231) or (33962_._4_._peg_._1386 or 33962_._4_._peg_._227 or 33962_._4_._peg_._228 or 33962_._4_._peg_._2315 or 33962_._4_._peg_._2346 or 33962_._4_._peg_._2500 or 33962_._4_._peg_._2509 or 33962_._4_._peg_._317 or 33962_._4_._peg_._623 or 33962_._4_._peg_._780) | -
phosphate-transporting ATPase | H2O [cytosol] + ATP [cytosol] + Phosphate [extracellular] <-> ADP [cytosol] + 2 Phosphate [cytosol] + H+ [cytosol] | several | 3.6.3.27, 3.A.1.7.-, 7.3.2.1 | (33962_._4_._peg_._1120 or 33962_._4_._peg_._2402 or 33962_._4_._peg_._919) and (33962_._4_._peg_._2403 or 33962_._4_._peg_._918) and (33962_._4_._peg_._2404 or 33962_._4_._peg_._917) and (33962_._4_._peg_._2405 or 33962_._4_._peg_._2406 or 33962_._4_._peg_._915 or 33962_._4_._peg_._916) | -
nonpolar-amino-acid-transporting ATPase | H2O [cytosol] + ATP [cytosol] + L-Methionine [extracellular] -> ADP [cytosol] + Phosphate [cytosol] + L-Methionine [cytosol] + H+ [cytosol] | several | 3.6.3.22 | (33962_._4_._peg_._1950 or 33962_._4_._peg_._953) and (33962_._4_._peg_._1951 or 33962_._4_._peg_._952) | -
cytochrome oxidase bo3 (ubiquinol-8: 2.5 protons) | 0.5 O2 [cytosol] + 2.5 H+ [cytosol] + Ubiquinol-8 [cytosol] -> H2O [cytosol] + 2.5 H+ [extracellular] + Ubiquinone-8 [cytosol] | several | - | 33962_._4_._peg_._104 and 33962_._4_._peg_._105 | -
zinc transport via ABC system | H2O [cytosol] + ATP [cytosol] + Zn2+ [extracellular] -> ADP [cytosol] + Phosphate [cytosol] + Zn2+ [cytosol] + H+ [cytosol] | several | 3.A.1.15.-, 7.2.2.s | 33962_._4_._peg_._124 | -
oligopeptide-transporting ATPase | H2O [cytosol] + ATP [cytosol] + ala-L-asp-L [extracellular] -> ADP [cytosol] + Phosphate [cytosol] + H+ [cytosol] + ala-L-asp-L [cytosol] | several | 3.6.3.23, 3.A.1.5.- | (33962_._4_._peg_._232 or 33962_._4_._peg_._314) or (33962_._4_._peg_._230 or 33962_._4_._peg_._316) or (33962_._4_._peg_._1986 or 33962_._4_._peg_._231) or (33962_._4_._peg_._1386 or 33962_._4_._peg_._227 or 33962_._4_._peg_._228 or 33962_._4_._peg_._2315 or 33962_._4_._peg_._2346 or 33962_._4_._peg_._2500 or 33962_._4_._peg_._2509 or 33962_._4_._peg_._317 or 33962_._4_._peg_._623 or 33962_._4_._peg_._780) | -
Gly-Phe ABC transporters | H2O [cytosol] + ATP [cytosol] + Gly-Phe [extracellular] -> ADP [cytosol] + Phosphate [cytosol] + H+ [cytosol] + Gly-Phe [cytosol] | several | 3.A.1.5.- | (33962_._4_._peg_._232 or 33962_._4_._peg_._314) or (33962_._4_._peg_._230 or 33962_._4_._peg_._316) or (33962_._4_._peg_._1986 or 33962_._4_._peg_._231) or (33962_._4_._peg_._1386 or 33962_._4_._peg_._227 or 33962_._4_._peg_._228 or 33962_._4_._peg_._2315 or 33962_._4_._peg_._2346 or 33962_._4_._peg_._2500 or 33962_._4_._peg_._2509 or 33962_._4_._peg_._317 or 33962_._4_._peg_._623 or 33962_._4_._peg_._780) | -
D-serine transport via proton symport | H+ [extracellular] + D-Serine [extracellular] <-> H+ [cytosol] + D-Serine [cytosol] | several | 2.A.3.1.- | 33962_._4_._peg_._2363 or 33962_._4_._peg_._2563 or 33962_._4_._peg_._372 | -
SERt2 | L-Serine [extracellular] + H+ [extracellular] <-> L-Serine [cytosol] + H+ [cytosol] | several | 2.A.42.-.- | 33962_._4_._peg_._2363 or 33962_._4_._peg_._2563 or 33962_._4_._peg_._372 | -
D-xylose transport in via proton symport | H+ [extracellular] + Xylose [extracellular] <-> H+ [cytosol] + Xylose [cytosol] | several | - | 33962_._4_._peg_._2473 or (33962_._4_._peg_._1053 and 33962_._4_._peg_._1121) | -
D-methionine transport via ABC system | H2O [cytosol] + ATP [cytosol] + D-Methionine [extracellular] -> ADP [cytosol] + Phosphate [cytosol] + H+ [cytosol] + D-Methionine [cytosol] | several | 7.4.2.j | (33962_._4_._peg_._1950 or 33962_._4_._peg_._953) and (33962_._4_._peg_._1951 or 33962_._4_._peg_._952) | -
Butyro-betaine ABC transport | H2O [cytosol] + ATP [cytosol] + Butyro-betaine [extracellular] -> ADP [cytosol] + Phosphate [cytosol] + H+ [cytosol] + Butyro-betaine [cytosol] | several | - | (33962_._4_._peg_._1218 or 33962_._4_._peg_._1219 or 33962_._4_._peg_._1861) and (33962_._4_._peg_._1220 or 33962_._4_._peg_._1861) and 33962_._4_._peg_._1217 | -
Gly-Cys ABC transporters | H2O [cytosol] + ATP [cytosol] + Gly-Cys [extracellular] -> ADP [cytosol] + Phosphate [cytosol] + H+ [cytosol] + Gly-Cys [cytosol] | several | 3.A.1.5.- | (33962_._4_._peg_._232 or 33962_._4_._peg_._314) or (33962_._4_._peg_._230 or 33962_._4_._peg_._316) or (33962_._4_._peg_._1986 or 33962_._4_._peg_._231) or (33962_._4_._peg_._1386 or 33962_._4_._peg_._227 or 33962_._4_._peg_._228 or 33962_._4_._peg_._2315 or 33962_._4_._peg_._2346 or 33962_._4_._peg_._2500 or 33962_._4_._peg_._2509 or 33962_._4_._peg_._317 or 33962_._4_._peg_._623 or 33962_._4_._peg_._780) | -
Xanthine ion-coupled transport | H+ [extracellular] + XAN [extracellular] <-> H+ [cytosol] + XAN [cytosol] | several | 2.A.40.-.- | 33962_._4_._peg_._1356 or 33962_._4_._peg_._2006 | -
oligopeptide-transporting ATPase | H2O [cytosol] + ATP [cytosol] + Gly-Gln [extracellular] -> ADP [cytosol] + Phosphate [cytosol] + H+ [cytosol] + Gly-Gln [cytosol] | several | 3.6.3.23, 3.A.1.5.- | (33962_._4_._peg_._232 or 33962_._4_._peg_._314) or (33962_._4_._peg_._230 or 33962_._4_._peg_._316) or (33962_._4_._peg_._1986 or 33962_._4_._peg_._231) or (33962_._4_._peg_._1386 or 33962_._4_._peg_._227 or 33962_._4_._peg_._228 or 33962_._4_._peg_._2315 or 33962_._4_._peg_._2346 or 33962_._4_._peg_._2500 or 33962_._4_._peg_._2509 or 33962_._4_._peg_._317 or 33962_._4_._peg_._623 or 33962_._4_._peg_._780) | -
allantoin transport in via proton symport | H+ [extracellular] + Allantoin [extracellular] <-> H+ [cytosol] + Allantoin [cytosol] | several | - | 33962_._4_._peg_._1102 or 33962_._4_._peg_._2251 | -
D-alanine transport via proton symport | H+ [extracellular] + D-Alanine [extracellular] <-> H+ [cytosol] + D-Alanine [cytosol] | several | 2.A.3.1.- | (33962_._4_._peg_._2363 or 33962_._4_._peg_._2563 or 33962_._4_._peg_._372) or (33962_._4_._peg_._2363 or 33962_._4_._peg_._2563 or 33962_._4_._peg_._372) | -
D-galactose transport in via proton symport | H+ [extracellular] + Galactose [extracellular] <-> H+ [cytosol] + Galactose [cytosol] | several | - | 33962_._4_._peg_._2473 | -
cytosine transport in via proton symport | H+ [extracellular] + Cytosine [extracellular] <-> H+ [cytosol] + Cytosine [cytosol] | several | - | 33962_._4_._peg_._1102 or 33962_._4_._peg_._2251 | -
Thiamine transporter | H+ [extracellular] + Thiamin [extracellular] <-> H+ [cytosol] + Thiamin [cytosol] | several | - | 33962_._4_._peg_._1102 or 33962_._4_._peg_._2251 | -
L-lysine reversible transport via proton symport | L-Lysine [extracellular] + H+ [extracellular] <-> L-Lysine [cytosol] + H+ [cytosol] | several | - | 33962_._4_._peg_._1156 | -
Glycine betaine transport via ABC system | H2O [cytosol] + ATP [cytosol] + BET [extracellular] -> ADP [cytosol] + Phosphate [cytosol] + H+ [cytosol] + BET [cytosol] | several | 3.A.1.12.- | ((33962_._4_._peg_._1218 or 33962_._4_._peg_._1219 or 33962_._4_._peg_._1861) and (33962_._4_._peg_._1220 or 33962_._4_._peg_._1861) and 33962_._4_._peg_._1217) or 33962_._4_._peg_._1217 | -
Gly-Try ABC transporters | H2O [cytosol] + ATP [cytosol] + Gly-Tyr [extracellular] -> ADP [cytosol] + Phosphate [cytosol] + H+ [cytosol] + Gly-Tyr [cytosol] | several | 3.A.1.5.- | (33962_._4_._peg_._232 or 33962_._4_._peg_._314) or (33962_._4_._peg_._230 or 33962_._4_._peg_._316) or (33962_._4_._peg_._1986 or 33962_._4_._peg_._231) or (33962_._4_._peg_._1386 or 33962_._4_._peg_._227 or 33962_._4_._peg_._228 or 33962_._4_._peg_._2315 or 33962_._4_._peg_._2346 or 33962_._4_._peg_._2500 or 33962_._4_._peg_._2509 or 33962_._4_._peg_._317 or 33962_._4_._peg_._623 or 33962_._4_._peg_._780) | -
ATP phosphohydrolase (ferric-ion-transporting) | H2O [cytosol] + ATP [cytosol] + fe3 [extracellular] -> ADP [cytosol] + Phosphate [cytosol] + H+ [cytosol] + fe3 [cytosol] | several | 3.6.3.30, 7.2.2.e | - | -
Proton sodium antiport | H+ [cytosol] + Na+ [extracellular] <-> H+ [extracellular] + Na+ [cytosol] | several | - | (33962_._4_._peg_._1147 or 33962_._4_._peg_._208) or (33962_._4_._peg_._1821 or 33962_._4_._peg_._397 or 33962_._4_._peg_._648) or (33962_._4_._peg_._1821 or 33962_._4_._peg_._397 or 33962_._4_._peg_._648) | -
manganese transport in via proton symport | Mn2+ [extracellular] + H+ [extracellular] -> Mn2+ [cytosol] + H+ [cytosol] | several | 2.A.55.-.- | 33962_._4_._peg_._2238 or 33962_._4_._peg_._2504 | -
cobalt transport in/out via permease (no H+) | Co2+ [cytosol] <-> Co2+ [extracellular] | several | - | 33962_._4_._peg_._1357 or 33962_._4_._peg_._371 | -
arsenobetaine transport in via ABC system | H2O [cytosol] + ATP [cytosol] + ARSENOBETAINE [extracellular] -> ADP [cytosol] + Phosphate [cytosol] + H+ [cytosol] + ARSENOBETAINE [cytosol] | several | - | (33962_._4_._peg_._1218 or 33962_._4_._peg_._1219 or 33962_._4_._peg_._1861) and (33962_._4_._peg_._1220 or 33962_._4_._peg_._1861) and 33962_._4_._peg_._1217 | -
L-methionine S-oxide transport via ABC system | H2O [cytosol] + ATP [cytosol] + L-Methionine S-oxide [extracellular] -> ADP [cytosol] + Phosphate [cytosol] + H+ [cytosol] + L-Methionine S-oxide [cytosol] | several | - | (33962_._4_._peg_._1950 or 33962_._4_._peg_._953) and (33962_._4_._peg_._1951 or 33962_._4_._peg_._952) | -
Transport of a-ketoglutarate, extracellular | 2-Oxoglutarate [extracellular] + H+ [extracellular] <-> 2-Oxoglutarate [cytosol] + H+ [cytosol] | several | 2.A.1.6.- | 33962_._4_._peg_._2476 | -
Mercury (Hg+2) ABC transporter | H2O [cytosol] + ATP [cytosol] + Hg2+ [cytosol] -> ADP [cytosol] + Phosphate [cytosol] + H+ [cytosol] + Hg2+ [extracellular] | several | - | 33962_._4_._peg_._1699 or 33962_._4_._peg_._200 or 33962_._4_._peg_._2018 | -
oligopeptide-transporting ATPase | H2O [cytosol] + ATP [cytosol] + Ala-Leu [extracellular] -> ADP [cytosol] + Phosphate [cytosol] + H+ [cytosol] + Ala-Leu [cytosol] | several | 3.6.3.23, 3.A.1.5.- | (33962_._4_._peg_._232 or 33962_._4_._peg_._314) or (33962_._4_._peg_._230 or 33962_._4_._peg_._316) or (33962_._4_._peg_._1986 or 33962_._4_._peg_._231) or (33962_._4_._peg_._1386 or 33962_._4_._peg_._227 or 33962_._4_._peg_._228 or 33962_._4_._peg_._2315 or 33962_._4_._peg_._2346 or 33962_._4_._peg_._2500 or 33962_._4_._peg_._2509 or 33962_._4_._peg_._317 or 33962_._4_._peg_._623 or 33962_._4_._peg_._780) | -
oligopeptide-transporting ATPase | H2O [cytosol] + ATP [cytosol] + gly-asp-L [extracellular] -> ADP [cytosol] + Phosphate [cytosol] + H+ [cytosol] + gly-asp-L [cytosol] | several | 3.6.3.23 | (33962_._4_._peg_._232 or 33962_._4_._peg_._314) or (33962_._4_._peg_._230 or 33962_._4_._peg_._316) or (33962_._4_._peg_._1986 or 33962_._4_._peg_._231) or (33962_._4_._peg_._1386 or 33962_._4_._peg_._227 or 33962_._4_._peg_._228 or 33962_._4_._peg_._2315 or 33962_._4_._peg_._2346 or 33962_._4_._peg_._2500 or 33962_._4_._peg_._2509 or 33962_._4_._peg_._317 or 33962_._4_._peg_._623 or 33962_._4_._peg_._780) | -
cytochrome oxidase bd (menaquinol-8: 2 protons) | 0.5 O2 [cytosol] + 2 H+ [cytosol] + Menaquinol 8 [cytosol] -> H2O [cytosol] + 2 H+ [extracellular] + Menaquinone 8 [cytosol] | several | - | 33962_._4_._peg_._104 or 33962_._4_._peg_._105 | -
Hypoxanthine ion-coupled transport | H+ [extracellular] + HYXN [extracellular] <-> H+ [cytosol] + HYXN [cytosol] | several | - | 33962_._4_._peg_._344 | -
Crotono-betaine ABC transport | H2O [cytosol] + ATP [cytosol] + crotonobetaine [extracellular] -> ADP [cytosol] + Phosphate [cytosol] + H+ [cytosol] + crotonobetaine [cytosol] | several | - | (33962_._4_._peg_._1218 or 33962_._4_._peg_._1219 or 33962_._4_._peg_._1861) and (33962_._4_._peg_._1220 or 33962_._4_._peg_._1861) and 33962_._4_._peg_._1217 | -
Dipeptide transport via ABC system (gly-pro-L) | H2O [cytosol] + ATP [cytosol] + gly-pro-L [extracellular] -> ADP [cytosol] + Phosphate [cytosol] + H+ [cytosol] + gly-pro-L [cytosol] | several | 3.A.1.5.- | (33962_._4_._peg_._232 or 33962_._4_._peg_._314) or (33962_._4_._peg_._230 or 33962_._4_._peg_._316) or (33962_._4_._peg_._1986 or 33962_._4_._peg_._231) or (33962_._4_._peg_._1386 or 33962_._4_._peg_._227 or 33962_._4_._peg_._228 or 33962_._4_._peg_._2315 or 33962_._4_._peg_._2346 or 33962_._4_._peg_._2500 or 33962_._4_._peg_._2509 or 33962_._4_._peg_._317 or 33962_._4_._peg_._623 or 33962_._4_._peg_._780) | -
cytochrome-c oxidase (H+/e- = 2) | 0.5 O2 [cytosol] + 6 H+ [cytosol] + 2 Cytochrome c2+ [cytosol] <-> H2O [cytosol] + 4 H+ [extracellular] + 2 Cytochrome c3+ [cytosol] | several | 1.9.3.1 | 33962_._4_._peg_._312 | -
Gly-Leu ABC transporters | H2O [cytosol] + ATP [cytosol] + Gly-Leu [extracellular] -> ADP [cytosol] + Phosphate [cytosol] + H+ [cytosol] + Gly-Leu [cytosol] | several | 3.A.1.5.- | (33962_._4_._peg_._232 or 33962_._4_._peg_._314) or (33962_._4_._peg_._230 or 33962_._4_._peg_._316) or (33962_._4_._peg_._1986 or 33962_._4_._peg_._231) or (33962_._4_._peg_._1386 or 33962_._4_._peg_._227 or 33962_._4_._peg_._228 or 33962_._4_._peg_._2315 or 33962_._4_._peg_._2346 or 33962_._4_._peg_._2500 or 33962_._4_._peg_._2509 or 33962_._4_._peg_._317 or 33962_._4_._peg_._623 or 33962_._4_._peg_._780) | -
O2 transport via diffusion | O2 [extracellular] <-> O2 [cytosol] | several | - | - | -
Dipeptide transport via ABC system (gly-glu) | H2O [cytosol] + ATP [cytosol] + gly-glu-L [extracellular] -> ADP [cytosol] + Phosphate [cytosol] + H+ [cytosol] + gly-glu-L [cytosol] | several | - | (33962_._4_._peg_._232 or 33962_._4_._peg_._314) or (33962_._4_._peg_._230 or 33962_._4_._peg_._316) or (33962_._4_._peg_._1986 or 33962_._4_._peg_._231) or (33962_._4_._peg_._1386 or 33962_._4_._peg_._227 or 33962_._4_._peg_._228 or 33962_._4_._peg_._2315 or 33962_._4_._peg_._2346 or 33962_._4_._peg_._2500 or 33962_._4_._peg_._2509 or 33962_._4_._peg_._317 or 33962_._4_._peg_._623 or 33962_._4_._peg_._780) | -
oligopeptide-transporting ATPase | H2O [cytosol] + ATP [cytosol] + Ala-Gln [extracellular] -> ADP [cytosol] + Phosphate [cytosol] + H+ [cytosol] + Ala-Gln [cytosol] | several | 3.6.3.23, 3.A.1.5.- | (33962_._4_._peg_._232 or 33962_._4_._peg_._314) or (33962_._4_._peg_._230 or 33962_._4_._peg_._316) or (33962_._4_._peg_._1986 or 33962_._4_._peg_._231) or (33962_._4_._peg_._1386 or 33962_._4_._peg_._227 or 33962_._4_._peg_._228 or 33962_._4_._peg_._2315 or 33962_._4_._peg_._2346 or 33962_._4_._peg_._2500 or 33962_._4_._peg_._2509 or 33962_._4_._peg_._317 or 33962_._4_._peg_._623 or 33962_._4_._peg_._780) | -
Uracil permease | H+ [extracellular] + Uracil [extracellular] <-> H+ [cytosol] + Uracil [cytosol] | several | 2.A.40.-.- | (33962_._4_._peg_._1102 or 33962_._4_._peg_._2251) or 33962_._4_._peg_._1422 | -
ATP phosphohydrolase (polar-amino-acid-importing) | H2O [cytosol] + ATP [cytosol] + L-Glutamine [extracellular] -> ADP [cytosol] + Phosphate [cytosol] + L-Glutamine [cytosol] + H+ [cytosol] | several | 3.6.3.21, 7.4.2.1 | 33962_._4_._peg_._215 | -
Dipeptide transport via ABC system (met-ala) | H2O [cytosol] + ATP [cytosol] + met-L-ala-L [extracellular] -> ADP [cytosol] + Phosphate [cytosol] + H+ [cytosol] + met-L-ala-L [cytosol] | several | 3.A.1.5.- | (33962_._4_._peg_._232 or 33962_._4_._peg_._314) or (33962_._4_._peg_._230 or 33962_._4_._peg_._316) or (33962_._4_._peg_._1986 or 33962_._4_._peg_._231) or (33962_._4_._peg_._1386 or 33962_._4_._peg_._227 or 33962_._4_._peg_._228 or 33962_._4_._peg_._2315 or 33962_._4_._peg_._2346 or 33962_._4_._peg_._2500 or 33962_._4_._peg_._2509 or 33962_._4_._peg_._317 or 33962_._4_._peg_._623 or 33962_._4_._peg_._780) | -
Dipeptide transport via ABC system (gly-asn) | H2O [cytosol] + ATP [cytosol] + gly-asn-L [extracellular] -> ADP [cytosol] + Phosphate [cytosol] + H+ [cytosol] + gly-asn-L [cytosol] | several | 3.A.1.5.- | (33962_._4_._peg_._232 or 33962_._4_._peg_._314) or (33962_._4_._peg_._230 or 33962_._4_._peg_._316) or (33962_._4_._peg_._1986 or 33962_._4_._peg_._231) or (33962_._4_._peg_._1386 or 33962_._4_._peg_._227 or 33962_._4_._peg_._228 or 33962_._4_._peg_._2315 or 33962_._4_._peg_._2346 or 33962_._4_._peg_._2500 or 33962_._4_._peg_._2509 or 33962_._4_._peg_._317 or 33962_._4_._peg_._623 or 33962_._4_._peg_._780) | -
Potassium uptake | K+ [extracellular] <-> K+ [cytosol] | several | 1.A.1.-.- | 33962_._4_._peg_._2550 | -
Lactose transport via proton symport | H+ [extracellular] + LACT [extracellular] <-> H+ [cytosol] + LACT [cytosol] | several | - | 33962_._4_._peg_._189 | -
oligopeptide-transporting ATPase | H2O [cytosol] + ATP [cytosol] + Ala-His [extracellular] -> ADP [cytosol] + Phosphate [cytosol] + H+ [cytosol] + Ala-His [cytosol] | several | 3.6.3.23, 3.A.1.5.- | (33962_._4_._peg_._232 or 33962_._4_._peg_._314) or (33962_._4_._peg_._230 or 33962_._4_._peg_._316) or (33962_._4_._peg_._1986 or 33962_._4_._peg_._231) or (33962_._4_._peg_._1386 or 33962_._4_._peg_._227 or 33962_._4_._peg_._228 or 33962_._4_._peg_._2315 or 33962_._4_._peg_._2346 or 33962_._4_._peg_._2500 or 33962_._4_._peg_._2509 or 33962_._4_._peg_._317 or 33962_._4_._peg_._623 or 33962_._4_._peg_._780) | -
thiamine transport via ABC system | H2O [cytosol] + ATP [cytosol] + Thiamin [extracellular] -> ADP [cytosol] + Phosphate [cytosol] + H+ [cytosol] + Thiamin [cytosol] | several | 7.6.2.p | 33962_._4_._peg_._1903 and 33962_._4_._peg_._1904 | -
CO2 transporter via diffusion | CO2 [extracellular] <-> CO2 [cytosol] | several | - | - | -
chlorideion transport out via diffusion | Cl- [extracellular] -> Cl- [cytosol] | several | - | - | -
CoA transporter | CoA [extracellular] -> CoA [cytosol] | several | - | - | -
calcium transport in/out via proton antiporter | Ca2+ [extracellular] + H+ [cytosol] -> Ca2+ [cytosol] + H+ [extracellular] | several | 2.A.19.-.- | - | -
Dinucleoside transport (dGTP) | dGTP [extracellular] -> dGTP [cytosol] | several | - | - | -
4-Hydroxybenzoate transport via proton symport | H+ [extracellular] + 4-Hydroxybenzoate [extracellular] -> H+ [cytosol] + 4-Hydroxybenzoate [cytosol] | several | - | - | -
spermidine transport via ABC system | H2O [cytosol] + ATP [cytosol] + Spermidine [extracellular] -> ADP [cytosol] + Phosphate [cytosol] + H+ [cytosol] + Spermidine [cytosol] | several | 3.6.3.31 | - | -
L-valine transport in via proton symport | H+ [extracellular] + L-Valine [extracellular] -> H+ [cytosol] + L-Valine [cytosol] | several | - | - | -
riboflavin transport in via proton symport | H+ [extracellular] + Riboflavin [extracellular] -> H+ [cytosol] + Riboflavin [cytosol] | several | - | - | -
Branched chain amino acid:H+ symporter (Isoleucine) | H+ [extracellular] + L-Isoleucine [extracellular] -> H+ [cytosol] + L-Isoleucine [cytosol] | several | - | - | -
Pantothenate sodium symporter | PAN [extracellular] + Na+ [extracellular] -> PAN [cytosol] + Na+ [cytosol] | several | - | - | -
Menaquinone transport | Menaquinone 7 [extracellular] -> Menaquinone 7 [cytosol] | several | - | - | -
sulfate transport in via proton symport | Sulfate [extracellular] + H+ [extracellular] -> Sulfate [cytosol] + H+ [cytosol] | several | 2.A.53.-.- | - | -
Heme transport via ABC system | H2O [cytosol] + ATP [cytosol] + Heme [extracellular] -> ADP [cytosol] + Phosphate [cytosol] + Heme [cytosol] + H+ [cytosol] | several | - | - | -
NMN permease | Nicotinamide ribonucleotide [extracellular] -> Nicotinamide ribonucleotide [cytosol] | several | - | - | -
NADH dehydrogenase (demethylmenaquinone-8 & 2.8 protons) | NAD [cytosol] + 2.8 H+ [extracellular] + 2-Demethylmenaquinol 8 [cytosol] -> NADH [cytosol] + 3.8 H+ [cytosol] + 2-Demethylmenaquinone 8 [cytosol] | several | 1.6.5.3 | - | -
folate transport via proton simport | H+ [extracellular] + Folate [extracellular] -> H+ [cytosol] + Folate [cytosol] | several | - | - | -
Octadecanoate transport via proton symport | H+ [extracellular] + ocdca [extracellular] -> H+ [cytosol] + ocdca [cytosol] | several | - | - | -
Copper transport via ABC system | H2O [cytosol] + ATP [cytosol] + Cu2+ [extracellular] -> ADP [cytosol] + Phosphate [cytosol] + Cu2+ [cytosol] + H+ [cytosol] | several | - | 33962_._4_._peg_._1699 or 33962_._4_._peg_._200 or 33962_._4_._peg_._2018 | -
Copper-transporting ATPase | H2O [cytosol] + ATP [cytosol] + Cu2+ [cytosol] -> ADP [cytosol] + Phosphate [cytosol] + Cu2+ [extracellular] + H+ [cytosol] | several | 3.6.3.-, 3.6.3.4, 3.A.3.-.- | 33962_._4_._peg_._1699 or 33962_._4_._peg_._200 or 33962_._4_._peg_._2018 | -
Mg2+-importing ATPase | H2O [cytosol] + ATP [cytosol] + Mg [extracellular] -> ADP [cytosol] + Phosphate [cytosol] + H+ [cytosol] + Mg [cytosol] | several | 3.6.3.2, 7.2.2.m | - | -
magnesium transport in/out via permease (no H+) | Mg [cytosol] <-> Mg [extracellular] | several | 1.A.35.-.- | 33962_._4_._peg_._1357 or 33962_._4_._peg_._371 | -

Subsystem: Transport